A KEGG organism pathway
Organism: Bacillus tequilensis (Prokaryotes > Bacteria > Bacilli > Bacillus)
Genes are placed on KEGG's reference pathway by orthology. The organism may not use every step.
Only part of this genome's gene assignments is listed here.

Reaction sequence 1:
1) D-Fructose 6-phosphate => D-Glucosamine 6-phosphate. L-Glutamine + D-Fructose 6-phosphate <=> L-Glutamate + D-Glucosamine 6-phosphate (R00768, EC 2.6.1.16). Catalysed by glutamine---fructose-6-phosphate transaminase (isomerizing): glmS (G4P54_01145).
2) D-Glucosamine 6-phosphate <=> alpha-D-Glucosamine 1-phosphate. alpha-D-Glucosamine 1-phosphate <=> D-Glucosamine 6-phosphate (R02060, EC 5.4.2.10). Catalysed by phosphoglucosamine mutase: G4P54_01140.
3) alpha-D-Glucosamine 1-phosphate => N-Acetyl-alpha-D-glucosamine 1-phosphate. Acetyl-CoA + alpha-D-Glucosamine 1-phosphate <=> CoA + N-Acetyl-alpha-D-glucosamine 1-phosphate (R05332, EC 2.3.1.157). Catalysed by bifunctional UDP-N-acetylglucosamine pyrophosphorylase / glucosamine-1-phosphate N-acetyltransferase: glmU (G4P54_00310).
4) N-Acetyl-alpha-D-glucosamine 1-phosphate => UDP-N-acetyl-alpha-D-glucosamine. UTP + N-Acetyl-alpha-D-glucosamine 1-phosphate <=> Diphosphate + UDP-N-acetyl-alpha-D-glucosamine (R00416, EC 2.7.7.23). Catalysed by bifunctional UDP-N-acetylglucosamine pyrophosphorylase / glucosamine-1-phosphate N-acetyltransferase: glmU.
5) UDP-N-acetyl-alpha-D-glucosamine => UDP-N-acetyl-3-(1-carboxyvinyl)-D-glucosamine. Phosphoenolpyruvate + UDP-N-acetyl-alpha-D-glucosamine <=> UDP-N-acetyl-3-(1-carboxyvinyl)-D-glucosamine + Orthophosphate (R00660, EC 2.5.1.7). Catalysed by UDP-N-acetylglucosamine 1-carboxyvinyltransferase: murA (G4P54_18955), G4P54_19130.
6) UDP-N-acetyl-3-(1-carboxyvinyl)-D-glucosamine => UDP-N-acetylmuramate. UDP-N-acetylmuramate + NAD+ <=> UDP-N-acetyl-3-(1-carboxyvinyl)-D-glucosamine + NADH + H+ (R03191, EC 1.3.1.98). Catalysed by UDP-N-acetylmuramate dehydrogenase: murB (G4P54_07970). Alternatively: UDP-N-acetylmuramate + NADP+ <=> UDP-N-acetyl-3-(1-carboxyvinyl)-D-glucosamine + NADPH + H+ (R03192, EC 1.3.1.98). Catalysed by UDP-N-acetylmuramate dehydrogenase: murB.

Reaction sequence 2:
1) alpha-D-Glucose => alpha-D-Glucose 6-phosphate. ATP + alpha-D-Glucose <=> ADP + alpha-D-Glucose 6-phosphate (R01786, EC 2.7.1.2). Catalysed by glucokinase: G4P54_13010.
2) alpha-D-Glucose 6-phosphate <=> D-Glucose 1-phosphate. D-Glucose 1-phosphate <=> alpha-D-Glucose 6-phosphate (R00959, EC 5.4.2.2). Catalysed by phosphoglucomutase: pgcA (G4P54_04960).
3) D-Glucose 1-phosphate <=> UDP-glucose. UTP + D-Glucose 1-phosphate <=> Diphosphate + UDP-glucose (R00289, EC 2.7.7.9). Catalysed by UTP--glucose-1-phosphate uridylyltransferase: G4P54_15620, galU (G4P54_18330).

Reaction sequence 3:
1) alpha-D-Galactose => alpha-D-Galactose 1-phosphate. ATP + alpha-D-Galactose <=> ADP + alpha-D-Galactose 1-phosphate (R01092, EC 2.7.1.6). Catalysed by galactokinase: G4P54_19650.
2) alpha-D-Galactose 1-phosphate <=> UDP-alpha-D-galactose. UDP-glucose + alpha-D-Galactose 1-phosphate <=> D-Glucose 1-phosphate + UDP-alpha-D-galactose (R00955, EC 2.7.7.12). Catalysed by UDPglucose--hexose-1-phosphate uridylyltransferase: galT (G4P54_19645).

Further reactions:
- UDP-glucose => UDP-glucuronate. UDP-glucose + H2O + 2 NAD+ <=> UDP-glucuronate + 2 NADH + 2 H+ (R00286, EC 1.1.1.22). Catalysed by UDPglucose 6-dehydrogenase: G4P54_15625, tuaD (G4P54_18280), uglF (G4P54_18630).
- D-Fructose 6-phosphate <=> D-Mannose 6-phosphate. D-Mannose 6-phosphate <=> D-Fructose 6-phosphate (R00772, EC 5.3.1.8). Catalysed by mannose-6-phosphate isomerase: manA (G4P54_03205), manA (G4P54_18395).
- UDP-glucose <=> UDP-alpha-D-galactose (R00291, EC 5.1.3.2). Catalysed by UDP-glucose 4-epimerase: galE (G4P54_19990).
- D-Glucosamine 6-phosphate => D-Fructose 6-phosphate. D-Glucosamine 6-phosphate + H2O <=> D-Fructose 6-phosphate + Ammonia (R00765, EC 3.5.99.6). Catalysed by glucosamine-6-phosphate deaminase: nagB (G4P54_01400), nagB (G4P54_18000).
- UDP-N-acetyl-alpha-D-glucosamine <=> UDP-N-acetyl-D-mannosamine (R00420, EC 5.1.3.14). Catalysed by UDP-N-acetylglucosamine 2-epimerase (non-hydrolysing): wecB (G4P54_18320).
- N-Acetyl-D-glucosamine 6-phosphate => D-Glucosamine 6-phosphate. N-Acetyl-D-glucosamine 6-phosphate + H2O <=> D-Glucosamine 6-phosphate + Acetate (R02059, EC 3.5.1.25). Catalysed by N-acetylglucosamine-6-phosphate deacetylase: nagA (G4P54_17995).
- N-Acetyl-D-glucosamine => N-Acetyl-D-glucosamine 6-phosphate. Protein N(pi)-phospho-L-histidine + N-Acetyl-D-glucosamine <=> Protein histidine + N-Acetyl-D-glucosamine 6-phosphate (R05199, EC 2.7.1.193). Catalysed by sugar PTS system EIIA component: G4P54_11655; N-acetylglucosamine PTS system EIICBA or EIICB component: G4P54_04035.
- Chitosan => D-Glucosaminide. Chitosan + H2O <=> D-Glucosaminide + Chitosan (R02833, EC 3.2.1.132). Catalysed by chitosanase: G4P54_13750.
- Chitobiose => N-Acetyl-D-glucosamine. Chitobiose + H2O <=> 2 N-Acetyl-D-glucosamine (R00022, EC 3.2.1.52). Catalysed by beta-N-acetylhexosaminidase: G4P54_01060.
- N-Acetylmuramic acid 6-phosphate <=> N-Acetyl-D-glucosamine 6-phosphate. (R)-Lactate + N-Acetyl-D-glucosamine 6-phosphate <=> N-Acetylmuramic acid 6-phosphate + H2O (R08555, EC 4.2.1.126). Catalysed by N-acetylmuramic acid 6-phosphate etherase: murQ (G4P54_01080).
- N-Acetylmuramate => N-Acetylmuramic acid 6-phosphate. N-Acetylmuramate + Protein N(pi)-phospho-L-histidine <=> N-Acetylmuramic acid 6-phosphate + Protein histidine (R08559, EC 2.7.1.192). Catalysed by sugar PTS system EIIA component: G4P54_11655.
- alpha-D-Glucose 6-phosphate <=> beta-D-Fructose 6-phosphate (R02740, EC 5.3.1.9). Catalysed by glucose-6-phosphate isomerase: G4P54_16000.
- alpha-D-Glucose 6-phosphate <=> D-Fructose 6-phosphate (R13199, EC 5.3.1.9). Catalysed by glucose-6-phosphate isomerase: G4P54_16000.
- D-Glucose 1-phosphate <=> ADP-glucose. ATP + D-Glucose 1-phosphate <=> Diphosphate + ADP-glucose (R00948, EC 2.7.7.27). Catalysed by glucose-1-phosphate adenylyltransferase: glgD (G4P54_15675), G4P54_15680.
- D-Glucose 1-phosphate <=> CDP-glucose. CTP + D-Glucose 1-phosphate <=> Diphosphate + CDP-glucose (R00956, EC 2.7.7.33). Catalysed by glucose-1-phosphate cytidylyltransferase: G4P54_03840.
- D-Glucose 1-phosphate => dTDP-glucose. dTTP + D-Glucose 1-phosphate <=> Diphosphate + dTDP-glucose (R02328, EC 2.7.7.24). Catalysed by glucose-1-phosphate thymidylyltransferase: G4P54_19490.
- 1,4-beta-D-Xylan => D-Xylose. D-Xylose + 1,4-beta-D-Xylan <=> 1,4-beta-D-Xylan + H2O (R01433, EC 3.2.1.37). Catalysed by xylan 1,4-beta-xylosidase: G4P54_10050.
- Arabinan => L-Arabinose. Arabinan + H2O <=> Arabinan + L-Arabinose (R01762, EC 3.2.1.55). Catalysed by alpha-L-arabinofuranosidase: G4P54_14525, G4P54_14640; arabinoxylan arabinofuranohydrolase: G4P54_10370.
- D-Fructose => D-Fructose 6-phosphate. ATP + D-Fructose <=> ADP + D-Fructose 6-phosphate (R00760, EC 2.7.1.4). Catalysed by fructokinase: G4P54_03200, G4P54_03355.
- D-Glucose => alpha-D-Glucose 6-phosphate. Protein N(pi)-phospho-L-histidine + D-Glucose <=> Protein histidine + alpha-D-Glucose 6-phosphate (R02738, EC 2.7.1.199). Catalysed by sugar PTS system EIIA component: G4P54_11655; glucose PTS system EIICBA or EIICB component: ptsG (G4P54_07285).

Name of this pathway: Amino sugar and nucleotide sugar metabolism - Bacillus tequilensis
KEGG pathway bteq00520
Class: Metabolism > Glycan biosynthesis and metabolism

Modules complete in this genome:
- UDP-Glc biosynthesis, Glc => UDP-Glc (M00549)
- UDP-Gal biosynthesis, Gal => UDP-Gal (M00554)
- UDP-GlcNAc biosynthesis, prokaryotes, Fru-6P => UDP-GlcNAc (M00909)
- UDP-MurNAc biosynthesis, Fru-6P => UDP-MurNAc (M00995)
